Organism: Candidatus Velamenicoccus archaeovorus. Proteins placed by automatic annotation (unreviewed entries).

Sub-pathway: 3-deoxy-D-manno-octulosonate from D-ribulose 5-phosphate
Step 2 of 3: 3-deoxy-8-phosphooctulonate synthase (EC 2.5.1.55). Genes: kdsA (BU251_01055, A0A410P2J5)
  D-arabinose 5-phosphate + phosphoenolpyruvate + H2O = 3-deoxy-alpha-D-manno-2-octulosonate-8-phosphate + phosphate [RHEA:14053]

Pathway: 3-deoxy-D-manno-octulosonate biosynthesis (carbohydrate biosynthesis) in Candidatus Velamenicoccus archaeovorus.
